Xylella fastidiosa subsp. multiplex XYL466/19

Carbohydrate-active enzymes of this genome, by CAZy family (locus or protein name [GenBank protein]).
Taxonomy ID: 644357
Lineage: cellular organisms; Bacteria; Pseudomonadati; Pseudomonadota; Gammaproteobacteria; Lysobacterales; Lysobacteraceae; Xylella; Xylella fastidiosa
Glycoside Hydrolases (GH) in 33 proteins; GlycosylTransferases (GT) in 27 proteins; Carbohydrate Esterases (CE) in 2 proteins; Carbohydrate-Binding Modules (CBM) in 5 proteins

GH2
  R3J32_11160 [XHF58443.1]
GH3
  R3J32_08130 (NagZ) [XHF56300.1]
  R3J32_09990 (BglX) [XHF56631.1]
  R3J32_05420 [XHF58100.1]
GH5
  R3J32_12675 [XHF57102.1]
GH5+CBM2
  R3J32_11290 [XHF56869.1]
GH5+CBM63
  R3J32_11320 [XHF56875.1]
GH6+CBM2
  R3J32_02895 [XHF58330.1]
GH18
  R3J32_11150 [XHF56844.1]
GH20
  R3J32_11155 [XHF56845.1]
GH23
  R3J32_03450 [XHF58337.1]
  R3J32_10915 [XHF56802.1]
GH24
  R3J32_07120 [XHF56121.1]
  R3J32_04680 [XHF57974.1]
  R3J32_11815 [XHF56956.1]
  R3J32_05255 [XHF58075.1]
  R3J32_01975 [XHF57496.1]
  R3J32_06375 [XHF58262.1]
  R3J32_08935 [XHF56444.1]
  R3J32_10325 [XHF56690.1]
  R3J32_04105 [XHF57871.1]
  R3J32_09790 (fragment) [XHF56593.1]
  R3J32_08855 [XHF56430.1]
GH25
  R3J32_08255 (fragment) [XHF56322.1]
GH28
  R3J32_08625 [XHF56389.1]
GH29
  R3J32_12700 [XHF58476.1]
  R3J32_00380 [XHF57232.1]
GH35
  R3J32_11185 [XHF56849.1]
GH92
  R3J32_11180 [XHF56848.1]
GH103
  R3J32_07465 (MltB) [XHF56180.1]
GH125
  R3J32_11175 [XHF56847.1]
GH144
  R3J32_08520 [XHF56369.1]
GH186
  R3J32_12575 [XHF57083.1]
GT2
  R3J32_09520 [XHF56547.1]
  R3J32_05565 [XHF58124.1]
  R3J32_06830 [XHF58390.1]
  R3J32_00705 [XHF57287.1]
  R3J32_06825 [XHF56067.1]
  R3J32_06880 (MdoH) [XHF56076.1]
  R3J32_07865 [XHF56253.1]
GT4
  R3J32_10990 [XHF56815.1]
  R3J32_03880 [XHF57828.1]
  R3J32_08165 [XHF56307.1]
  R3J32_11020 [XHF56820.1]
  R3J32_00360 [XHF57229.1]
GT4+GT4
  R3J32_10980 [XHF56813.1]
  R3J32_09540 [XHF56551.1]
GT9
  R3J32_07340 [XHF56157.1]
GT19
  R3J32_01635 (LpxB) [XHF57442.1]
GT26
  R3J32_08150 [XHF56304.1]
GT28
  R3J32_11370 (MurG) [XHF56884.1]
GT30
  R3J32_00375 (WaaA) [XHF58290.1]
GT51
  R3J32_07710 (PbpC) [XHF56223.1]
  R3J32_10560 [XHF56735.1]
  R3J32_06780 (MtgA) [XHF56059.1]
GT70
  R3J32_08155 [XHF56305.1]
GT119
  R3J32_11375 (FtsW) [XHF56885.1]
  R3J32_03270 (RodA) [XHF57724.1]
GT121
  R3J32_05560 [XHF58123.1]
  R3J32_00365 [XHF57230.1]
CE9
  R3J32_03860 (NagA) [XHF57824.1]
CE11
  R3J32_11340 (LpxC) [XHF56879.1]
CBM50
  R3J32_10840 [XHF56787.1]
  R3J32_11115 [XHF56839.1]